Organism: Cellulomonas hominis. Proteins placed by automatic annotation (unreviewed entries).

Member: tRNA (guanine(46)-N(7))-methyltransferase (EC 2.1.1.33). Genes: trmB (CHO01_04130, A0A511FAK7)
  guanosine(46) in tRNA + S-adenosyl-L-methionine = N(7)-methylguanosine(46) in tRNA + S-adenosyl-L-homocysteine [RHEA:42708]

Pathway: N(7)-methylguanine-tRNA biosynthesis (trna modification) in Cellulomonas hominis.
